Beta-alanine metabolism in Longicatena caecimuris DSM 29481
Subsystem of AGORA2 Longicatena caecimuris DSM 29481, a genome-scale metabolic model of Longicatena caecimuris DSM 29481, version 2.01. It holds 3 reactions and 1 gene.
Reactions are grouped by the subsystem they have in other AGORA2 strains.

1. Aminobutyraldehyde Dehydrogenase, EC 1.2.1.-, 1.2.1.19, 1.2.1.3
   4-Aminobutanal + Water + Nicotinamide adenine dinucleotide => 4-Aminobutanoate + 2 proton + Nicotinamide adenine dinucleotide - reduced  (cytoplasm)
   Genes: Longicatena_caecimuris_DSM_29481__.RAST.CDS.1166
   Rhea 19108; KEGG R02549; MetaNetX MNXR95191

2. 4-Aminobutyraldehyde:nad[c]+ oxidoreductase, EC 1.2.1.3
   4-Aminobutanal + Water + Nicotinamide adenine dinucleotide phosphate <=> 4-Aminobutanoate + 2 proton + Nicotinamide adenine dinucleotide phosphate - reduced  (cytoplasm)
   Genes: Longicatena_caecimuris_DSM_29481__.RAST.CDS.1166
   MetaNetX MNXR14923

3. Beta-Aminopropion Aldehyde:NAD+ Oxidoreductase
   beta-Aminopropion aldehyde + Water + Nicotinamide adenine dinucleotide => beta-alanine + 2 proton + Nicotinamide adenine dinucleotide - reduced  (cytoplasm)
   Genes: Longicatena_caecimuris_DSM_29481__.RAST.CDS.1166
   MetaNetX MNXR95891